Clusters of the STRING functional association network
Organism: Mixia osmundae IAM 14324
Each line gives the genes, then the name.

Mo02421, Mo02563, Mo03826, Mo03914, Mo04439, Mo05618, Mo05644, Mo05976, Mo06541, Mo06707 -> Phosphatidylcholine biosynthetic process, and Phospholipase D family
Mo02421, Mo02563, Mo03826, Mo03914, Mo05976 -> Phosphatidylcholine biosynthetic process
Mo00889, Mo03034, Mo03035, Mo04967, Mo05236 -> Synthesis of PG, and CDP-alcohol phosphatidyltransferase
Mo00622, Mo03116, Mo03990, Mo05056, Mo06308 -> Phosphatidate phosphatase activity, and Phospholipase D family
Mo00588, Mo01264, Mo02123, Mo02536, Mo02774, Mo02875, Mo03309, Mo03404, Mo03823, Mo04085, Mo04304, Mo04525, Mo05682, Mo06331, Mo06700 -> Phosphate acyltransferases, and Alditol phosphate metabolic process
Mo00588, Mo01264, Mo03404, Mo04085, Mo05682, Mo06700 -> Alditol phosphate metabolic process, and glycerol-3-phosphate O-acyltransferase activity
Mo02123, Mo02536, Mo02774, Mo02875, Mo03309, Mo04304 -> Phosphatidylglycerol metabolic process, and Phosphatidylinositol acyl-chain remodeling
Mo00379, Mo03725, Mo04042, Mo04378, Mo04418 -> CDP-choline pathway, and Synthesis of PE
Mo00291, Mo02523, Mo02743, Mo03255, Mo03541 -> Hydrolysis of LPE, and Cupin-like domain 8
Mo00057, Mo00635, Mo01833, Mo01893, Mo02176, Mo02179, Mo02671, Mo02672, Mo02892, Mo02895, Mo03216, Mo03222, Mo03612, Mo04486, Mo05008, Mo06783 -> Mixed, incl. Dienelactone hydrolase, and Fatty acid biosynthesis
Mo00057, Mo00635, Mo01833, Mo01893, Mo02176, Mo02179, Mo02892, Mo02895, Mo03222, Mo03612, Mo05008 -> Fatty acid biosynthesis, and HDL remodeling
Mo00057, Mo00635, Mo01893, Mo02179, Mo03222, Mo03612 -> Long-chain fatty acid metabolic process, and Protein depalmitoylation
Mo00766, Mo00790, Mo01016, Mo01058, Mo01199, Mo01516, Mo01693, Mo01909, Mo02073, Mo02482, Mo02761, Mo03131, Mo03158, Mo03446, Mo03484, Mo03657, Mo04229, Mo04253, Mo04448, Mo05079, Mo06613, Mo06710 -> Sphingolipid metabolism
Mo00790, Mo01016, Mo01058, Mo01199, Mo01693, Mo01909, Mo02761, Mo03131, Mo03158, Mo03446, Mo03484, Mo03657, Mo04229, Mo04253, Mo04448, Mo05079, Mo06613 -> Sphingolipid metabolism
Mo00790, Mo01058, Mo01199, Mo01693, Mo01909, Mo02761, Mo03158, Mo03446, Mo03484, Mo03657, Mo04253, Mo06613 -> Sphingolipid metabolism
Mo01058, Mo01909, Mo02761, Mo03446, Mo03484, Mo03657, Mo06613 -> Sphingolipid metabolism
Mo00135, Mo00195, Mo00200, Mo00199, Mo00266, Mo00355, Mo01030, Mo01270, Mo03038, Mo03072, Mo03160, Mo05987, Mo06526, Mo06618, Mo06771 -> Coenzyme A biosynthesis, and ChREBP activates metabolic gene expression
Mo00200, Mo00199, Mo00355, Mo01030, Mo03038, Mo03072, Mo03160, Mo06526, Mo06618, Mo06771 -> Coenzyme A biosynthesis, and Pantothenate metabolic process
Mo00355, Mo01030, Mo03072, Mo03160, Mo06526 -> Coenzyme A biosynthesis
Mo00055, Mo00169, Mo00184, Mo00229, Mo00378, Mo00451, Mo00960, Mo00995, Mo01089, Mo01157, Mo01482, Mo01507, Mo01587, Mo01690, Mo01947, Mo02116, Mo02302, Mo02343, Mo02653, Mo02661, Mo02818, Mo02935, Mo03079, Mo03223, Mo03249, Mo03609, Mo03674, Mo03726, Mo03861, Mo04056, Mo04088, Mo04190, Mo04489, Mo04505, Mo04507, Mo04539, Mo04808, Mo04815, Mo04954, Mo04982, Mo05154, Mo05157, Mo05191, Mo05522, Mo05531, Mo05788, Mo06005, Mo06052, Mo06378, Mo06426, Mo06478, Mo06548, Mo06632 -> Respiratory chain complex, and Complex I biogenesis
Mo00055, Mo00378, Mo00960, Mo01089, Mo01157, Mo01482, Mo01507, Mo01587, Mo01690, Mo02116, Mo02302, Mo02653, Mo02661, Mo02818, Mo02935, Mo03223, Mo03249, Mo03609, Mo03674, Mo03861, Mo04056, Mo04088, Mo04190, Mo04505, Mo04507, Mo04539, Mo04808, Mo04815, Mo04954, Mo04982, Mo05157, Mo05191, Mo05522, Mo05531, Mo05788, Mo06005, Mo06052, Mo06378, Mo06426, Mo06478, Mo06548 -> Respiratory chain complex, and Complex I biogenesis
Mo00961, Mo01719, Mo03078, Mo03878, Mo04209, Mo05560 -> Hippo signaling pathway - multiple species, and Regulation of cytokinesis
Mo00055, Mo00378, Mo00960, Mo01089, Mo01157, Mo01482, Mo01587, Mo01690, Mo02116, Mo02302, Mo02653, Mo02661, Mo02818, Mo02935, Mo03223, Mo03249, Mo03609, Mo03861, Mo04056, Mo04088, Mo04190, Mo04505, Mo04507, Mo04539, Mo04808, Mo04954, Mo04982, Mo05191, Mo05522, Mo05531, Mo05788, Mo06005, Mo06052, Mo06378, Mo06426, Mo06548 -> Respiratory chain complex, and Complex I biogenesis
Mo00378, Mo01089, Mo01157, Mo01482, Mo01587, Mo01690, Mo02116, Mo02818, Mo02935, Mo03223, Mo03609, Mo04056, Mo04088, Mo04190, Mo04507, Mo04539, Mo04954, Mo04982, Mo05522, Mo06005, Mo06052, Mo06378, Mo06548 -> Complex I biogenesis
Mo00378, Mo01157, Mo01587, Mo01690, Mo02818, Mo03223, Mo03609, Mo04088, Mo04190, Mo04507, Mo04539, Mo04954, Mo04982, Mo05522, Mo06005, Mo06378 -> NADH dehydrogenase complex
Mo00378, Mo01157, Mo02818, Mo04088, Mo04190, Mo04539, Mo04954, Mo04982, Mo05522, Mo06005 -> NADH dehydrogenase complex
Mo01157, Mo02818, Mo04982, Mo05522, Mo06005 -> Mitochondrial electron transport, NADH to ubiquinone, and Phosphopantetheine attachment site
Mo00378, Mo04088, Mo04190, Mo04539, Mo04954 -> NADH dehydrogenase (quinone) activity
Mo01587, Mo01690, Mo03223, Mo04507, Mo06378 -> Mitochondrial electron transport, NADH to ubiquinone, and ubiquinone-6 metabolic process
Mo01089, Mo01482, Mo02116, Mo02935, Mo04056, Mo06052, Mo06548 -> Mixed, incl. Ubiquinol-cytochrome-c reductase activity, and 4Fe-4S binding domain
Mo00055, Mo00960, Mo02302, Mo02653, Mo02661, Mo03249, Mo03861, Mo04808, Mo05191, Mo05531, Mo05788, Mo06426 -> Cytochrome complex
Mo00055, Mo03249, Mo04808, Mo05191, Mo05531, Mo05788 -> Respiratory chain complex III
Mo00960, Mo02653, Mo02661, Mo03861, Mo06426 -> Mitochondrial respiratory chain complex IV
Mo00169, Mo00184, Mo00229, Mo00995, Mo01947, Mo03726 -> NADH dehydrogenase (quinone) activity, and Acyl chain remodeling of DAG and TAG
Mo01409, Mo01493, Mo01511, Mo05873, Mo06094, Mo06543 -> NADH dehydrogenase complex assembly
Mo00644, Mo02777, Mo03235, Mo03833, Mo06636 -> Mixed, incl. Peptidase M16, zinc-binding site, and Cytochrome oxidase c subunit VIb
Mo00342, Mo01821, Mo02513, Mo03618, Mo04490 -> Sugar/inositol transporter, and Sds3-like
Mo00005, Mo00207, Mo00281, Mo00551, Mo00691, Mo00931, Mo01123, Mo01124, Mo01196, Mo01261, Mo01344, Mo01480, Mo01656, Mo01853, Mo01858, Mo01916, Mo02030, Mo02059, Mo02144, Mo02207, Mo02313, Mo02778, Mo02792, Mo02989, Mo03227, Mo03310, Mo03429, Mo03570, Mo03523, Mo04083, Mo04149, Mo04398, Mo04650, Mo05061, Mo05162, Mo05578, Mo05604, Mo06233, Mo05913, Mo05959, Mo06101, Mo06732 -> Mixed, incl. MTOR signalling, and Intracellular signaling by second messengers
Mo00341, Mo01643, Mo02191, Mo02596, Mo03108, Mo03168, Mo06765 -> Mixed, incl. Putative threonine/serine exporter, and Caffeine metabolism
Mo00005, Mo00207, Mo00281, Mo00691, Mo00931, Mo01124, Mo01196, Mo01261, Mo01344, Mo01480, Mo01656, Mo02030, Mo02059, Mo02144, Mo02207, Mo02778, Mo03429, Mo03570, Mo03523, Mo04083, Mo04149, Mo04398, Mo05061, Mo05578, Mo06233, Mo06732 -> Mixed, incl. TOR complex, and Peptidyl-serine phosphorylation
